Protoporphyrin-IX biosynthesis in Actinomycetospora cinnamomea

Class: Porphyrin-containing compound metabolism. Proteins placed by automatic annotation (unreviewed entries).

Sub-pathway: 5-aminolevulinate from L-glutamyl-tRNA(Glu)
Step 1 of 2: glutamyl-tRNA reductase (EC 1.2.1.70). Genes: hemA (C8D89_105162, A0A2U1FD74)
  (S)-4-amino-5-oxopentanoate + tRNA(Glu) + NADP(+) = L-glutamyl-tRNA(Glu) + NADPH + H(+) [RHEA:12344]
Step 2 of 2: glutamate-1-semialdehyde 2,1-aminomutase (EC 5.4.3.8). Genes: hemL (C8D89_105169, A0A2U1FD12)
  (S)-4-amino-5-oxopentanoate = 5-aminolevulinate [RHEA:14265]

Sub-pathway: coproporphyrinogen-III from 5-aminolevulinate
Step 1 of 4: porphobilinogen synthase (EC 4.2.1.24). Genes: C8D89_105165 (A0A2U1FD63)
  2 5-aminolevulinate = porphobilinogen + 2 H2O + H(+) [RHEA:24064]
Step 4 of 4: uroporphyrinogen decarboxylase (EC 4.1.1.37). Genes: hemE (C8D89_101107, A0A2U1FPX1)
  uroporphyrinogen III + 4 H(+) = coproporphyrinogen III + 4 CO2 [RHEA:19865]
